Pathway: Ubiquinone and other terpenoid-quinone biosynthesis - Nitrosomonas sp. AL212
KEGG pathway nit00130
Organism: Nitrosomonas sp. AL212 (Prokaryotes > Bacteria > Betaproteobacteria > Nitrosomonas)
Derived from the reference map by orthology, which does not show that the pathway is active here.
Class: Metabolism > Metabolism of cofactors and vitamins

Ubiquinone biosynthesis, prokaryotes, chorismate (+ polyprenyl-PP) => ubiquinol (module M00117, complete in this genome)
1. Chorismate <=> 4-Hydroxybenzoate. 4-Hydroxybenzoate + Pyruvate <=> Chorismate (R01302, EC 4.1.3.40). Catalysed by chorismate lyase: NAL212_0820.
2. 4-Hydroxybenzoate + all-trans-Polyprenyl diphosphate => 4-Hydroxy-3-polyprenylbenzoate. all-trans-Polyprenyl diphosphate + 4-Hydroxybenzoate <=> 4-Hydroxy-3-polyprenylbenzoate + Diphosphate (R05000, EC 2.5.1.39). Catalysed by 4-hydroxybenzoate polyprenyltransferase: NAL212_0821.
3. 4-Hydroxy-3-polyprenylbenzoate => 2-Polyprenylphenol. 2-Polyprenylphenol + CO2 <=> 4-Hydroxy-3-polyprenylbenzoate (R04985, EC 4.1.1.98). Catalysed by 4-hydroxy-3-polyprenylbenzoate decarboxylase: NAL212_0822; flavin prenyltransferase: NAL212_2110.
4. 2-Polyprenylphenol => 2-Polyprenyl-6-hydroxyphenol. 2-Polyprenylphenol + NADPH + H+ + Oxygen <=> 2-Polyprenyl-6-hydroxyphenol + NADP+ + H2O (R08768, EC 1.14.13.240). Catalysed by 2-polyprenylphenol 6-hydroxylase: NAL212_0631.
5. 2-Polyprenyl-6-hydroxyphenol => 2-Polyprenyl-6-methoxyphenol. 2-Polyprenyl-6-hydroxyphenol + S-Adenosyl-L-methionine <=> 2-Polyprenyl-6-methoxyphenol + S-Adenosyl-L-homocysteine (R08769, EC 2.1.1.222). Catalysed by 2-polyprenyl-6-hydroxyphenyl methylase / 3-demethylubiquinone-9 3-methyltransferase: NAL212_1436.
6. 2-Polyprenyl-6-methoxyphenol => 2-Methoxy-6-all-trans-polyprenyl-1,4-benzoquinol. 2-Polyprenyl-6-methoxyphenol + Oxygen <=> 2-Methoxy-6-all-trans-polyprenyl-1,4-benzoquinol + H2O (R12658, EC 1.14.13.-). Catalysed by 2-octaprenyl-6-methoxyphenol hydroxylase: NAL212_1726.
7. 2-Methoxy-6-all-trans-polyprenyl-1,4-benzoquinol => 5-Methoxy-2-methyl-3-(all-trans-polyprenyl)benzene-1,4-diol. S-Adenosyl-L-methionine + 2-Methoxy-6-all-trans-polyprenyl-1,4-benzoquinol <=> S-Adenosyl-L-homocysteine + 5-Methoxy-2-methyl-3-(all-trans-polyprenyl)benzene-1,4-diol (R09737, EC 2.1.1.201). Catalysed by demethylmenaquinone methyltransferase / 2-methoxy-6-polyprenyl-1,4-benzoquinol methylase: NAL212_2338.
8. 5-Methoxy-2-methyl-3-(all-trans-polyprenyl)benzene-1,4-diol => 3-Demethylubiquinol. 5-Methoxy-2-methyl-3-(all-trans-polyprenyl)benzene-1,4-diol + Reduced acceptor + Oxygen <=> 3-Demethylubiquinol + Acceptor + H2O (R12067, EC 1.14.99.60). Catalysed by 3-demethoxyubiquinol 3-hydroxylase: NAL212_0754.
9. 3-Demethylubiquinol => Ubiquinol. S-Adenosyl-L-methionine + 3-Demethylubiquinol <=> S-Adenosyl-L-homocysteine + Ubiquinol (R12657, EC 2.1.1.64). Catalysed by 2-polyprenyl-6-hydroxyphenyl methylase / 3-demethylubiquinone-9 3-methyltransferase: NAL212_1436.

Further reactions
  1,4-Dihydroxy-2-naphthoyl-CoA => 1,4-Dihydroxy-2-naphthoate. 1,4-Dihydroxy-2-naphthoyl-CoA + H2O <=> 1,4-Dihydroxy-2-naphthoate + CoA (R07262, EC 3.1.2.28). Catalysed by 1,4-dihydroxy-2-naphthoyl-CoA hydrolase: NAL212_1598.
  Demethylmenaquinol => Menaquinol. Demethylmenaquinol + S-Adenosyl-L-methionine <=> Menaquinol + S-Adenosyl-L-homocysteine (R09736, EC 2.1.1.163). Catalysed by demethylmenaquinone methyltransferase / 2-methoxy-6-polyprenyl-1,4-benzoquinol methylase: NAL212_2338.
  Phylloquinone => Phylloquinol. Phylloquinone + NADH + H+ <=> Phylloquinol + NAD+ (R03816, EC 1.6.5.2). Catalysed by NAD(P)H dehydrogenase (quinone): NAL212_2691.
  Links 2-Polyprenyl-3-methyl-6-methoxy-1,4-benzoquinone and 2-Polyprenyl-3-methyl-5-hydroxy-6-methoxy-1,4-benzoquinone. 2-Polyprenyl-3-methyl-6-methoxy-1,4-benzoquinone + Reduced acceptor + Oxygen <=> 2-Polyprenyl-3-methyl-5-hydroxy-6-methoxy-1,4-benzoquinone + Acceptor + H2O (R08775, EC 1.14.13.-). Catalysed by 3-demethoxyubiquinol 3-hydroxylase: NAL212_0754.
  Menaquinone => Menaquinol. Menaquinone + H+ + NADH <=> Menaquinol + NAD+ (R02964, EC 1.6.5.2). Catalysed by NAD(P)H dehydrogenase (quinone): NAL212_2691.
  2-Polyprenyl-6-methoxyphenol + Oxygen <=> 2-Polyprenyl-6-methoxy-1,4-benzoquinone + H2O (R08773, EC 1.14.13.-). Catalysed by 2-octaprenyl-6-methoxyphenol hydroxylase: NAL212_1726.
  2-Polyprenyl-6-methoxy-1,4-benzoquinone + S-Adenosyl-L-methionine <=> 2-Polyprenyl-3-methyl-6-methoxy-1,4-benzoquinone + S-Adenosyl-L-homocysteine (R08774). Catalysed by demethylmenaquinone methyltransferase / 2-methoxy-6-polyprenyl-1,4-benzoquinol methylase: NAL212_2338.

Modules complete in this genome
  Ubiquinone biosynthesis, prokaryotes, chorismate (+ polyprenyl-PP) => ubiquinol (M00117)
